7,8-dihydroneopterin triphosphate biosynthesis in Ancylobacter tetraedralis

Class: Cofactor biosynthesis. Proteins placed by automatic annotation (unreviewed entries).

Sub-pathway: 7,8-dihydroneopterin triphosphate from GTP
Step 1 of 1: GTP cyclohydrolase I (EC 3.5.4.16). Genes: folE (FHS55_001979, A0A839Z8R6)
  GTP + H2O = 7,8-dihydroneopterin 3'-triphosphate + formate + H(+) [RHEA:17473]
